Organism: Halonotius roseus. Proteins placed by automatic annotation (unreviewed entries).

Sub-pathway: FAD from FMN
Step 1 of 1: FAD synthase (EC 2.7.7.2). Genes: ribL (EWF95_07660, A0A544QN62)
  FMN + ATP + H(+) = FAD + diphosphate [RHEA:17237]

Pathway: FAD biosynthesis (cofactor biosynthesis) in Halonotius roseus.
